Path2Models BMID000000140329: Vitamin B6 metabolism
Organism: Listeria welshimeri serovar 6b (strain ATCC 35897 / DSM 20650 / SLCC5334)
15 reactions and 8 genes.
The model assigns no subsystems; reactions are grouped by the KEGG pathway of their KEGG reaction, so a group may be only a fragment of its pathway. Arrows are two-way because the pipeline did not curate directions.

reaction | equation | compartment | EC | gene rule | PMID
ATP:pyridoxal 5'-phosphotransferase | H(+) + pyridoxamine 5'-phosphate(1-) + ADP <=> ATP + pyridoxaminium(1+) | intracellular | 2.7.1.35 | lwe0630 | -
pyridoxamine-5'-phosphate phosphohydrolase | H2O + pyridoxamine 5'-phosphate(1-) <=> pyridoxaminium(1+) + phosphate | intracellular | 3.1.3.74 | lwe0630 | -
ATP:pyridoxine 5'-phosphotransferase | H(+) + pyridoxine 5'-phosphate(2-) + ADP <=> ATP + pyridoxine | intracellular | 2.7.1.-, 2.7.1.35 | lwe0630 | -
pyridoxine-5'-phosphate phosphohydrolase | H2O + pyridoxine 5'-phosphate(2-) <=> pyridoxine + phosphate | intracellular | 3.1.3.74 | lwe0630 | -
R07406 | 2 H(+) + (2S)-2-amino-3-oxo-4-(phosphonatooxy)butanoate <=> 3-ammonio-2-oxopropyl phosphate(1-) + CO(2) | intracellular | 1.1.1.262 | - | -
pyridoxine 5'-phosphate synthase | H(+) + 2 H2O + pyridoxine 5'-phosphate(2-) + phosphate <=> 3-ammonio-2-oxopropyl phosphate(1-) + 1-deoxy-D-xylulose 5-phosphate(2-) | intracellular | 2.6.99.2 | - | -
Pyridoxine 5-phosphate:oxygen oxidoreductase | dioxygen + pyridoxine 5'-phosphate(2-) <=> pyridoxal 5'-phosphate + hydrogen peroxide | intracellular | 1.4.3.5 | - | -
Pyridoxal 5-phosphate synthase | H(+) + pyridoxal 5'-phosphate + 3 H2O + L-glutamate + phosphate <=> D-ribulose 5-phosphate(2-) + L-glutamine zwitterion + D-glyceraldehyde 3-phosphate | intracellular | 4.3.3.6 | lwe2123 or lwe2122 | -
ATP:pyridoxal 5'-phosphotransferase | H(+) + pyridoxal 5'-phosphate + ADP <=> ATP + pyridoxal | intracellular | 2.7.1.35 | lwe0630 | -
pyridoxal-5'-phosphate phosphohydrolase | pyridoxal + phosphate <=> pyridoxal 5'-phosphate + H2O | intracellular | 3.1.3.74 | lwe0630 | -
O-Phospho-4-hydroxy-L-threonine phospho-lyase (adding water) | H2O + 4-(phosphonooxy)-L-threonine <=> 4-hydroxy-L-threonine + phosphate | intracellular | 4.2.3.1 | lwe2495 | -
O-Phospho-4-hydroxy-L-threonine:2-oxoglutarate aminotransferase | 2-oxoglutarate + 4-(phosphonooxy)-L-threonine <=> (R)-3-hydroxy-2-oxo-4-(phosphonatoooxy)butanoate + L-glutamate | intracellular | 2.6.1.52 | lwe2755 or MetaCyc_GI5X_2838_MONOMER | -
4-phospho-D-erythronate:NAD+ 2-oxidoreductase | H(+) + NADH(2-) + (R)-3-hydroxy-2-oxo-4-(phosphonatoooxy)butanoate <=> 4-O-phosphonato-D-erythronate(3-) + NAD(+) | intracellular | 1.1.1.290 | MetaCyc_GI5X_2837_MONOMER | -
D-erythrose 4-phosphate:NAD+ oxidoreductase | H2O + D-erythrose 4-phosphate(2-) + NAD(+) <=> 2 H(+) + NADH(2-) + 4-O-phosphonato-D-erythronate(3-) | intracellular | 1.2.1.72 | MetaCyc_GI5X_2483_MONOMER | -
NAD-dependent threonine 4-phosphate dehydrogenase | 2 H(+) + NADH(2-) + (2S)-2-amino-3-oxo-4-(phosphonatooxy)butanoate <=> 4-(phosphonooxy)-L-threonine + NAD(+) | intracellular | 1.1.1.262 | - | -